# Glycerophospholipid metabolism - Variovorax xiamenensis
KEGG pathway vaw00564
Organism: Variovorax xiamenensis (Prokaryotes > Bacteria > Betaproteobacteria > Variovorax)
Genes are placed on KEGG's reference pathway by orthology. The organism may not use every step.
Only part of this genome's gene assignments is listed here.
Class: Metabolism > Lipid metabolism

[Reactions]
Phosphatidylserine => Phosphatidylethanolamine. Phosphatidylserine <=> Phosphatidylethanolamine + CO2 (R02055, EC 4.1.1.65). Catalysed by phosphatidylserine decarboxylase: asd (SFB74_21990).
Ethanolamine <=> Acetaldehyde. Ethanolamine <=> Acetaldehyde + Ammonia (R00749, EC 4.3.1.7). Catalysed by ethanolamine ammonia-lyase small subunit: eutC (SFB74_20010).
CDP-diacylglycerol => Phosphatidylglycerophosphate. CDP-diacylglycerol + sn-Glycerol 3-phosphate <=> CMP + Phosphatidylglycerophosphate (R01801, EC 2.7.8.5). Catalysed by CDP-diacylglycerol---glycerol-3-phosphate 3-phosphatidyltransferase: pgsA (SFB74_21625).
Phosphatidylglycerol => Cardiolipin. Phosphatidylglycerol + Phosphatidylethanolamine <=> Cardiolipin + Ethanolamine (R11062, EC 2.7.8.-). Catalysed by cardiolipin synthase C: SFB74_12765.

[Modules complete in this genome]
Phosphatidylethanolamine (PE) biosynthesis, PA => PS => PE (M00093)
